# RNA processing > ribonuclease activities > RNA-dependent RNase P complex > component POP1

Organism: Elaeis guineensis
Source: MapMan bin assignment (PLAZA 5.0)

Genes assigned to this bin (2):
- p5.00_sc00025_p0101
- p5.00_sc00025_p0102

Identifier: 16.6.3.1
Parent bin: RNA processing > ribonuclease activities > RNA-dependent RNase P complex
